Organism: Bradyrhizobium cytisi. Proteins placed by automatic annotation (unreviewed entries).

Sub-pathway: heme O from protoheme
Step 1 of 1: heme o synthase (EC 2.5.1.141). Genes: ctaB (FXB38_32205, A0A5S4W6Y5), ctaB (FXB38_29315, A0A5S4WAG8)
  heme b + (2E,6E)-farnesyl diphosphate + H2O = Fe(II)-heme o + diphosphate [RHEA:28070]

Pathway: heme O biosynthesis (porphyrin-containing compound metabolism) in Bradyrhizobium cytisi.
